# Protein translocation > nucleus

Organism: Arabidopsis thaliana
Source: MapMan bin assignment (PLAZA 5.0)

Protein translocation > nucleus > nucleocytoplasmic transport (74):
- AT4G37130 (hydroxyproline-rich glycoprotein family protein)
- EMB3012 (embryo defective 3012)
- RAN4 (ras-related nuclear protein 4)
- AT3G59020 (ARM repeat superfamily protein)
- HOS1 (ubiquitin-protein ligase)
- NUA (nuclear pore anchor)
- SAR1
- AT1G24310 (nuclear pore complex protein)
- IMPA-7 (importin alpha isoform 7)
- AT4G27640 (ARM repeat superfamily protein)
- AT1G75340 (Zinc finger C-x8-C-x5-C-x3-H type family protein)
- IMPA-5 (importin alpha isoform 5)
- AT4G38760 (nucleoporin (DUF3414))
- RAN-1 (RAS-related nuclear protein-1)
- RANBP1 (RAN binding protein 1)
- AT3G15970 (NUP50 (Nucleoporin 50 kDa) protein)
- NUP1 (nuclear pore complex protein)
- AT4G32910 (nuclear pore complex Nup85-like protein)
- AT1G73240 (nucleoporin protein Ndc1-Nup protein)
- AT5G49305 (importin subunit alpha)
- AT2G05120 (Nucleoporin, Nup133/Nup155-like protein)
- MOS6 (ARM repeat superfamily protein)
- AT3G56900 (Transducin/WD40 repeat-like superfamily protein)
- emb2734 (ARM repeat superfamily protein)
- AT3G04490 (exportin-4 protein)
- AT3G08943 (ARM repeat superfamily protein)
- AT3G08960 (ARM repeat superfamily protein)
- AT3G08947 (ARM repeat superfamily protein)
- HST
- AT2G30060 (Pleckstrin homology (PH) domain superfamily protein)
- CPR5 (CPR5 protein)
- AT2G16960 (ARM repeat superfamily protein)
- AT4G30840 (Transducin/WD40 repeat-like superfamily protein)
- AT5G53480 (ARM repeat superfamily protein)
- RANGAP2 (RAN GTPase activating protein 2)
- AT3G57350 (Nucleoporin interacting component (Nup93/Nic96-like) family protein)
- MOS14 (ARM repeat superfamily protein)
- IMPA-4 (importin alpha isoform 4)
- SEH1H (Transducin/WD40 repeat-like superfamily protein)
- RAN2 (RAS-related GTP-binding nuclear protein 2)
- NUP155 (nucleoporin 155)
- AT2G41620 (Nucleoporin interacting component (Nup93/Nic96-like) family protein)
- SIRANBP (Pleckstrin homology (PH) domain superfamily protein)
- IMPA-1 (importin alpha isoform 1)
- AT2G46520 (cellular apoptosis susceptibility protein, putative / importin-alpha re-exporter)
- NTF2A (nuclear transport factor 2A)
- RAE1 (Transducin/WD40 repeat-like superfamily protein)
- XPO1B (exportin 1B)
- SAR3 (SUPPRESSOR OF AUXIN RESISTANCE 3)
- AT1G26170 (ARM repeat superfamily protein)
- AT3G17340 (ARM repeat superfamily protein)
- NTF2B (nuclear transport factor 2B)
- PSD (ARM repeat superfamily protein)
- AT1G12930 (ARM repeat superfamily protein)
- XPO1A (exportin 1A)
- IMPA-8 (importin alpha isoform 8)
- NTL (NTF2-like protein)
- AT1G52380 (NUP50 (Nucleoporin 50 kDa) protein)
- LNO1 (Nuclear pore complex protein)
- TRN1
- MOS7 (nuclear pore complex protein-like protein)
- IMPA-2 (importin alpha isoform 2)
- SAD2 (ARM repeat superfamily protein)
- EMB2766 (structural constituent of nuclear pore)
- RANGAP1 (RAN GTPase activating protein 1)
- IMPA-9 (importin alpha isoform 9)
- AT5G06120 (ARM repeat superfamily protein)
- RAN3 (RAN GTPase 3)
- AT1G10390 (Nucleoporin autopeptidase)
- AT1G59660 (Nucleoporin autopeptidase)
- AT3G16310 (mitotic phosphoprotein N' end (MPPN) family protein)
- EMB3142 (nuclear pore complex protein (DUF3414))
- AT3G14120 (nuclear pore complex protein)
- IMPA-6 (importin alpha isoform 6)

Identifier: 23.5
Parent bin: Protein translocation
Child terms with annotated genes: Protein translocation > nucleus > nucleocytoplasmic transport (74)
